# Bacterial secretion system - Psychroflexus torquis
KEGG pathway ptq03070
Organism: Psychroflexus torquis (Prokaryotes > Bacteria > Bacteroidota > Psychroflexus)
The steps and any description are KEGG's general ones. This genome's genes are matched to them by orthology.
Class: Environmental Information Processing > Membrane transport

[Genes]
P700755_000706: outer membrane efflux protein TolC [K12340]
P700755_000964: outer membrane efflux protein TolC [K12340]
P700755_001472: outer membrane efflux protein TolC [K12340]
P700755_001803: outer membrane efflux protein TolC [K12340]
P700755_002410: outer membrane efflux protein TolC [K12340]
P700755_002662: outer membrane efflux protein TolC [K12340]
P700755_003736: type I secretion outer membrane protein, TolC family [K12340]
P700755_003811: TolC-like type I secretion outer membrane protein with type I periplasmic ligand-binding domain [K12340]
P700755_002630: protein-export translocase membrane protein SecDF [K12257]
P700755_002575: preprotein translocase subunit SecE [K03073]
P700755_000980: protein-export membrane protein SecG [K03075]
P700755_000996: preprotein translocase subunit SecY [K03076]
P700755_000681: preprotein translocase subunit YajC [K03210]
P700755_003098: inner membrane protein translocase component (long form) YidC [K03217]
P700755_001575: preprotein translocase subunit SecA [K03070; EC 7.4.2.8]
P700755_002620: signal recognition particle receptor, alpha subunit FtsY [K03110]
P700755_003082: signal recognition particle, subunit SRP54 Ffh [K03106; EC 3.6.5.4]
P700755_000590: twin-arginine translocation protein TatA [K03116]
P700755_002032: Twin-arginine translocation protein TatA [K03116]
P700755_002601: twin-arginine translocation protein TatC [K03118]
